One subsystem of 9749 (GEMsforTrophicLevels), a genome-scale metabolic model of Delphinapterus leucas: 16 reactions and 11 genes.

1. HMR_6393
   hydroxide + monodehydroascorbate => dehydroascorbic acid + H2O  (cytosol)
   Evidence: PMID 11160563

2. HMR_6394, EC 1.8.5.-
   ascorbate + lipoic acid <=> dehydroascorbic acid + dihydrolipoate  (cytosol)
   Evidence: PMID 11160563

3. HMR_6396
   dehydroascorbic acid + H+ + NADPH => ascorbate + NADP+  (cytosol)
   Genes: GLRX2 or ENSDLEG00000011614

4. HMR_8619
   ascorbate + 2 H+ + 2 O2- => dehydroascorbic acid + 2 H2O2  (cytosol)

5. HMR_8620
   dehydroascorbic acid + 2 GSH => ascorbate + GSSG  (cytosol)

6. HMR_8621
   dehydroascorbic acid + H2O => 2,3-diketo-L-gulonate  (cytosol)

7. HMR_8622
   2,3-diketo-L-gulonate + H2O => CO2 + L-lyxonate  (cytosol)

8. HMR_8623
   2,3-diketo-L-gulonate + H2O => CO2 + L-xylonate  (cytosol)

9. HMR_8624
   2,3-diketo-L-gulonate + H2O2 => 2 H+ + oxalate + threonate  (cytosol)

10. HMR_8625
   2,3-diketo-L-gulonate + H2O => H+ + L-erythrulose + oxalate  (cytosol)

11. HMR_6405, EC 3.1.1.13
   H2O + lipoyllysine <=> lipoic acid + lysine  (cytosol)
   Genes: CEL or LIPA
   Evidence: PMID 2502979

12. HMR_8345
   D-glucurono-6,3-lactone + H2O <=> glucuronate + H+  (endoplasmic reticulum)

13. HMR_8346
   H2O + L-gulono-1,4-lactone <=> H+ + L-gulonate  (endoplasmic reticulum)
   Genes: RGN

14. HMR_8348
   D-glucurono-6,3-lactone + H+ + NADPH <=> L-gulono-1,4-lactone + NADP+  (cytosol)

15. L-gulono-1,4-lactone:oxygen 2-oxidoreductase, EC 1.1.3.8
   L-gulono-1,4-lactone + O2 <=> H2O2 + L-xylo-Hexulonolactone  (cytosol)

16. HMR_8349, EC 1.2.1.3
   D-glucurono-6,3-lactone + 2 H2O + NAD+ => D-glucarate + 3 H+ + NADH  (cytosol)
   Genes: ALDH7A1 or ALDH1B1 or ALDH9A1 or ALDH2 or ENSDLEG00000019591 or ALDH3A2

Genes: GLRX2, ENSDLEG00000011614, CEL, LIPA, RGN, ALDH7A1, ALDH1B1, ALDH9A1, ALDH2, ENSDLEG00000019591, ALDH3A2

Subsystem: Ascorbate and aldarate metabolism